Isoprenoid biosynthesis in Enterocloster bolteae ATCC BAA-613

Genome GCF_002234575.2 (Clostridia); 11 of 18 orthologous groups present.

- GpsA, Glycerol-3-phosphate dehydrogenase (COG0240; EC 1.1.1.94): CGC65_RS13965 (WP_002567501.1, 337 aa)
- DAK1, Dihydroxyacetone kinase (COG2376; EC 2.7.1.29;EC 2.7.1.121): CGC65_RS01290 (WP_002566427.1, 331 aa), CGC65_RS02960 (WP_002568425.1, 206 aa), CGC65_RS02965 (WP_002568424.1, 332 aa), CGC65_RS10600 (WP_002569409.1, 328 aa), CGC65_RS10605 (WP_002569408.1, 207 aa)
- GldA, Glycerol dehydrogenase (COG0371; EC 1.1.1.6): CGC65_RS01930 (WP_002566304.1, 368 aa), CGC65_RS07910 (WP_002578382.1, 359 aa), CGC65_RS18790 (WP_002564930.1, 366 aa), CGC65_RS26150 (WP_002566519.1, 360 aa), CGC65_RS29170 (WP_002569060.1, 359 aa)
- Idi, Isopentenyldiphosphate isomerase (COG1443; EC 5.3.3.2): CGC65_RS07965 (WP_002569932.1, 344 aa)
- Dxr, 1-deoxy-D-xylulose 5-phosphate reductoisomerase (COG0743; EC 1.1.1.267): CGC65_RS16150 (WP_002564422.1, 382 aa)
- IspA, Geranylgeranyl pyrophosphate synthase (COG0142; EC 2.5.1.10): CGC65_RS20895 (WP_002569667.1, 303 aa)
- IspD, 2-C-methyl-D-erythritol 4-phosphate cytidylyltransferase (COG1211; EC 2.7.7.60): CGC65_RS25810 (WP_002566452.1, 247 aa), CGC65_RS26600 (WP_007036237.1, 241 aa)
- IspE, 4-diphosphocytidyl-2-C-methyl-D-erythritol 2-phosphate synthase (COG1947; EC 2.7.1.148): CGC65_RS03870 (WP_002568239.1, 302 aa)
- IspF, 2-C-methyl-D-erythritol 2,4-cyclodiphosphate synthase (COG0245; EC 4.6.1.12): CGC65_RS07100 (WP_002565296.1, 183 aa)
- IspG, 4-hydroxy-3-methylbut-2-enyl diphosphate synthase IspG/GcpE (COG0821; EC 1.17.7.1;EC 1.17.7.3): CGC65_RS16140 (WP_002564420.1, 356 aa)
- IspH, 4-Hydroxy-3-methylbut-2-enyl diphosphate reductase IspH (COG0761; EC 1.17.7.4): CGC65_RS12805 (WP_002567275.1, 663 aa)
Not found in this genome: GlpA (COG0578), PksG (COG3425), HMG1 (COG1257), ERG12 (COG1577), ERG8 (COG3890), MVD1 (COG3407), LldD (COG1304)
